A KEGG organism pathway
Organism: Candidatus Electrothrix laxa (Prokaryotes > Bacteria > Thermodesulfobacteriota > Electrothrix)
Derived from the reference map by orthology, which does not show that the pathway is active here.
Only part of this genome's gene assignments is listed here.

Reactions
- D-Glucose 1-phosphate => dTDP-glucose. dTTP + D-Glucose 1-phosphate <=> Diphosphate + dTDP-glucose (R02328, EC 2.7.7.24). Catalysed by glucose-1-phosphate thymidylyltransferase: rfbA (KKHLCK_00650).
- dTDP-glucose => dTDP-4-oxo-6-deoxy-D-glucose. dTDP-glucose <=> dTDP-4-oxo-6-deoxy-D-glucose + H2O (R06513, EC 4.2.1.46). Catalysed by dTDP-glucose 4,6-dehydratase: rfbB (KKHLCK_03000).

This pathway is Acarbose and validamycin biosynthesis - Candidatus Electrothrix laxa.
KEGG pathway elax00525
Class: Metabolism > Biosynthesis of other secondary metabolites
